Organism: Brevundimonas variabilis. Proteins placed by automatic annotation (unreviewed entries).

Sub-pathway: D-alanine from L-alanine
Step 1 of 1: alanine racemase (EC 5.1.1.1). Genes: GGR13_001559 (A0A7W9FE73)
  L-alanine = D-alanine [RHEA:20249]

Pathway: D-alanine biosynthesis (amino-acid biosynthesis) in Brevundimonas variabilis.
